Organism: Caloenas nicobarica. Proteins placed by automatic annotation (unreviewed entries).

Member: phosphoenolpyruvate carboxykinase (GTP) (EC 4.1.1.32). Genes: Pck1 (CALNIC_R00417, A0A7K6SRJ0)
  oxaloacetate + GTP = phosphoenolpyruvate + GDP + CO2 [RHEA:10388]
  L-seryl-[protein] + GTP = O-phospho-L-seryl-[protein] + GDP + H(+) [RHEA:64020]
Member: glucose-6-phosphatase (EC 3.1.3.9). Genes: G6pc2 (CALNIC_R07921, A0A7K6SME0), G6pc (CALNIC_R12401, A0A7K6TI50)
  D-glucose 6-phosphate + H2O = D-glucose + phosphate [RHEA:16689]
Member: triose-phosphate isomerase (EC 5.3.1.1); methylglyoxal synthase (EC 4.2.3.3). Genes: Tpi1 (CALNIC_R01245, A0A7K6T408)
  D-glyceraldehyde 3-phosphate = dihydroxyacetone phosphate [RHEA:18585]
  dihydroxyacetone phosphate = methylglyoxal + phosphate [RHEA:17937]

Pathway: gluconeogenesis (carbohydrate biosynthesis) in Caloenas nicobarica.
